UDP-alpha-D-glucuronate biosynthesis in Paenibacillus elgii

Class: Nucleotide-sugar biosynthesis. Proteins placed by automatic annotation (unreviewed entries).

Sub-pathway: UDP-alpha-D-glucuronate from UDP-alpha-D-glucose
Step 1 of 1: UDP-glucose 6-dehydrogenase (EC 1.1.1.22). Genes: AV654_15795 (A0A161S3C6), AV654_24250 (A0A163WF91)
  UDP-alpha-D-glucose + 2 NAD(+) + H2O = UDP-alpha-D-glucuronate + 2 NADH + 3 H(+) [RHEA:23596]
